Phosphatidylethanolamine biosynthesis in Elaeophora elaphi

Class: Phospholipid metabolism. Proteins placed by automatic annotation (unreviewed entries).

Other members. Genes: A0A0R3RWM2, A0A0R3RZZ8
